5-methoxycarbonylmethyl-2-thiouridine-tRNA biosynthesis in Ustilago bromivora

Class: tRNA modification. Proteins placed by automatic annotation (unreviewed entries).

Member. Genes: UBRO2_01869 (A0A1K0GEH3)
  L-threonyl-[protein] + ATP = O-phospho-L-threonyl-[protein] + ADP + H(+) [RHEA:46608]
Member: tRNA carboxymethyluridine synthase (EC 2.3.1.311). Genes: UBRO2_05868 (A0A1K0H6W8)
  uridine(34) in tRNA + acetyl-CoA + S-adenosyl-L-methionine + H2O = 5-(carboxymethyl)uridine(34) in tRNA + 5'-deoxyadenosine + L-methionine + CoA + 2 H(+) [RHEA:61020]
Other members. Genes: UBRO2_01980 (A0A1K0FUY9), NCS2 (UBRO2_00729, A0A1K0FVR1), NCS6 (UBRO2_05434, A0A1K0G8D8), UBRO2_01447 (A0A1K0GBA6), URM1 (UBRO2_00762, A0A1K0H981), UBRO2_01512 (A0A8H8QJ59), UBRO2_02367 (A0A8H8QKR0)
